EMBL GEMs Micromonospora echinospora DSM 43816: Citric Acid Cycle
Organism: Micromonospora echinospora DSM 43816
8 reactions and 12 genes.
The model file names no subsystems; reactions are grouped by the subsystem or pathway that their identifiers have in BiGG, VMH, KEGG or MetaCyc, so a group may be only a fragment of its pathway.

reaction | equation | compartment | EC | gene rule | PMID
Oxoglutarate dehydrogenase (dihydrolipoamide S-succinyltransferase) | CoA + S Succinyldihydrolipoamide => Succinyl-CoA + Dihydrolipoamide | cytosol | 2.3.1.61 | WP_088981288.1 or WP_088982795.1 | -
Succinyl-CoA synthetase (ADP-forming) | ATP + CoA + Succinate <=> ADP + Phosphate + Succinyl-CoA | cytosol | 6.2.1.5 | WP_088982142.1 and WP_088982143.1 | -
Fumarase | Fumarate + H2O <=> L-Malate | cytosol | 4.2.1.2 | WP_088981798.1 or WP_088981803.1 | -
Malate dehydrogenase | L-Malate + NAD+ <=> H+ + NADH + Oxaloacetate | cytosol | 1.1.1.37 | WP_088982150.1 | -
Citrate synthase | Acetyl-CoA + H2O + Oxaloacetate => Citrate + CoA + H+ | cytosol | 2.3.3.3 | WP_088980981.1 or WP_088984749.1 | -
Aconitase | Citrate <=> Isocitrate | cytosol | 4.2.1.3 | WP_088983083.1 | -
Isocitrate dehydrogenase (NADP) | Isocitrate + NADP+ <=> 2-Oxoglutarate + CO2 + NADPH | cytosol | 1.1.1.42 | WP_088982151.1 | -
2 oxoglutarate decarboxylase | 2-Oxoglutarate + H+ => CO2 + Succinic semialdehyde | cytosol | 4.1.1.71 | WP_088982275.1 | -

Genes: WP_088983083.1, WP_088981288.1, WP_088982795.1, WP_088980981.1, WP_088984749.1, WP_088981798.1, WP_088981803.1, WP_088982151.1, WP_088982150.1, WP_088982275.1, WP_088982142.1, WP_088982143.1